MapMan bin: Secondary metabolism > terpenoids > isoprenyl diphosphate biosynthesis > isoprenyl diphosphate synthase (IDS)
Species: Coffea canephora
Database: MapMan bin assignment (PLAZA 5.0)
Identifier: 9.1.3.3
Parent bin: Secondary metabolism > terpenoids > isoprenyl diphosphate biosynthesis

Genes assigned to this bin (4):
Cc07_g09060 Cc00_g32770 Cc07_g13570 Cc10_g03310
